Lipoprotein biosynthesis (N-acyl transfer) in Vasconcelosia minhoensis LEGE 07310

Class: Protein modification. Proteins placed by automatic annotation (unreviewed entries).

Member: apolipoprotein N-acyltransferase (EC 2.3.1.269). Genes: lnt (IQ241_17775, A0A8J7AQ27)
  N-terminal S-1,2-diacyl-sn-glyceryl-L-cysteinyl-[lipoprotein] + a glycerophospholipid = N-acyl-S-1,2-diacyl-sn-glyceryl-L-cysteinyl-[lipoprotein] + a 2-acyl-sn-glycero-3-phospholipid + H(+) [RHEA:48228]
